Organism: Malus domestica
Source: PlantRegMap (part 7 of 8)
Method: promoter scan with the factor's binding motif, no further support

Genes with the motif in their promoter, continued:
MDP0000451740, MDP0000451781, MDP0000451863, MDP0000451904, MDP0000452189, MDP0000452431, MDP0000452772, MDP0000453021, MDP0000453190, MDP0000453272, MDP0000453383, MDP0000453458, MDP0000453714, MDP0000453715, MDP0000453716, MDP0000454229, MDP0000454579, MDP0000454660, MDP0000454719, MDP0000454730, MDP0000454753, MDP0000454898, MDP0000455019, MDP0000455174, MDP0000455180,
MDP0000455474, MDP0000455477, MDP0000455515, MDP0000455604, MDP0000455628, MDP0000455634, MDP0000455726, MDP0000455727, MDP0000455885, MDP0000456084, MDP0000456186, MDP0000456223, MDP0000456271, MDP0000456290, MDP0000456459, MDP0000456476, MDP0000456716, MDP0000456717, MDP0000456821, MDP0000456841, MDP0000456985, MDP0000457027, MDP0000457070, MDP0000457380, MDP0000457509,
MDP0000457620, MDP0000457624, MDP0000457862, MDP0000458276, MDP0000458331, MDP0000458350, MDP0000458351, MDP0000458454, MDP0000458576, MDP0000458584, MDP0000459009, MDP0000459204, MDP0000459281, MDP0000459378, MDP0000459794, MDP0000459828, MDP0000459917, MDP0000459936, MDP0000460309, MDP0000460359, MDP0000460430, MDP0000460948, MDP0000461119, MDP0000461299, MDP0000461300,
MDP0000461431, MDP0000461741, MDP0000461884, MDP0000461913, MDP0000462091, MDP0000462097, MDP0000462149, MDP0000462161, MDP0000462264, MDP0000462268, MDP0000462673, MDP0000462686, MDP0000462809, MDP0000462818, MDP0000462880, MDP0000462973, MDP0000462997, MDP0000463035, MDP0000463117, MDP0000463259, MDP0000463321, MDP0000463624, MDP0000463780, MDP0000463846, MDP0000463867,
MDP0000464121, MDP0000464147, MDP0000464286, MDP0000464562, MDP0000464704, MDP0000464762, MDP0000464900, MDP0000464933, MDP0000465183, MDP0000465276, MDP0000465343, MDP0000465363, MDP0000465399, MDP0000465593, MDP0000465595, MDP0000465844, MDP0000465914, MDP0000466017, MDP0000466284, MDP0000466331, MDP0000466345, MDP0000466353, MDP0000466557, MDP0000466766, MDP0000466825,
MDP0000466844, MDP0000467030, MDP0000467113, MDP0000467211, MDP0000467244, MDP0000467245, MDP0000467552, MDP0000467753, MDP0000467778, MDP0000467988, MDP0000468038, MDP0000468201, MDP0000468278, MDP0000468279, MDP0000468314, MDP0000468391, MDP0000468499, MDP0000469046, MDP0000469115, MDP0000469141, MDP0000469508, MDP0000469526, MDP0000469664, MDP0000469813, MDP0000470297,
MDP0000470441, MDP0000470500, MDP0000470693, MDP0000470728, MDP0000470887, MDP0000470928, MDP0000471188, MDP0000471520, MDP0000471588, MDP0000472380, MDP0000472408, MDP0000472409, MDP0000472684, MDP0000472943, MDP0000473076, MDP0000473154, MDP0000473428, MDP0000473430, MDP0000473634, MDP0000473817, MDP0000474061, MDP0000474161, MDP0000474576, MDP0000474626, MDP0000474647,
MDP0000474746, MDP0000474771, MDP0000475252, MDP0000475472, MDP0000475741, MDP0000475754, MDP0000475839, MDP0000476182, MDP0000477064, MDP0000477220, MDP0000477317, MDP0000477371, MDP0000477455, MDP0000477496, MDP0000477771, MDP0000477774, MDP0000477900, MDP0000477969, MDP0000478049, MDP0000478139, MDP0000478311, MDP0000478441, MDP0000478464, MDP0000478607, MDP0000478654,
MDP0000478699, MDP0000478719, MDP0000478736, MDP0000478954, MDP0000479186, MDP0000479407, MDP0000479436, MDP0000479490, MDP0000479546, MDP0000479856, MDP0000479943, MDP0000480140, MDP0000480170, MDP0000480217, MDP0000480299, MDP0000480378, MDP0000480596, MDP0000480994, MDP0000481097, MDP0000481314, MDP0000481445, MDP0000481590, MDP0000481803, MDP0000481917, MDP0000481972,
MDP0000481973, MDP0000481989, MDP0000482156, MDP0000482184, MDP0000482418, MDP0000482562, MDP0000482564, MDP0000482620, MDP0000482694, MDP0000482861, MDP0000482967, MDP0000483301, MDP0000483489, MDP0000483662, MDP0000483979, MDP0000484123, MDP0000484325, MDP0000484463, MDP0000484484, MDP0000484847, MDP0000484960, MDP0000485007, MDP0000485205, MDP0000485243, MDP0000485575,
MDP0000485776, MDP0000485895, MDP0000486205, MDP0000486254, MDP0000486255, MDP0000486277, MDP0000486589, MDP0000486681, MDP0000486687, MDP0000486799, MDP0000486804, MDP0000486903, MDP0000486957, MDP0000487296, MDP0000487384, MDP0000487488, MDP0000487798, MDP0000487877, MDP0000488101, MDP0000488248, MDP0000488361, MDP0000488395, MDP0000488621, MDP0000488945, MDP0000489011,
MDP0000489039, MDP0000489044, MDP0000489126, MDP0000489156, MDP0000489279, MDP0000489330, MDP0000489368, MDP0000489432, MDP0000489577, MDP0000489578, MDP0000489815, MDP0000489886, MDP0000490152, MDP0000490329, MDP0000490463, MDP0000490616, MDP0000490696, MDP0000490846, MDP0000490903, MDP0000491020, MDP0000491142, MDP0000491236, MDP0000491413, MDP0000491802, MDP0000491898,
MDP0000492018, MDP0000492026, MDP0000492069, MDP0000492501, MDP0000492739, MDP0000492744, MDP0000492906, MDP0000492916, MDP0000493233, MDP0000493644, MDP0000493719, MDP0000493734, MDP0000493758, MDP0000493881, MDP0000493959, MDP0000494181, MDP0000494273, MDP0000494323, MDP0000494411, MDP0000494502, MDP0000494647, MDP0000494650, MDP0000494888, MDP0000494922, MDP0000494947,
MDP0000494995, MDP0000495342, MDP0000495468, MDP0000495592, MDP0000495694, MDP0000495763, MDP0000495957, MDP0000496025, MDP0000496288, MDP0000496515, MDP0000496792, MDP0000497073, MDP0000497083, MDP0000497148, MDP0000497168, MDP0000497279, MDP0000497304, MDP0000497313, MDP0000497335, MDP0000497339, MDP0000497473, MDP0000497521, MDP0000497543, MDP0000497565, MDP0000497581,
MDP0000498283, MDP0000498356, MDP0000498369, MDP0000498419, MDP0000498429, MDP0000498524, MDP0000498540, MDP0000498615, MDP0000498761, MDP0000498780, MDP0000498797, MDP0000499035, MDP0000499069, MDP0000499104, MDP0000499187, MDP0000499189, MDP0000499235, MDP0000499282, MDP0000499467, MDP0000499527, MDP0000499840, MDP0000500222, MDP0000500340, MDP0000500395, MDP0000500503,
MDP0000501051, MDP0000501162, MDP0000501226, MDP0000501238, MDP0000501387, MDP0000501518, MDP0000501598, MDP0000501868, MDP0000502100, MDP0000502284, MDP0000502306, MDP0000503044, MDP0000503275, MDP0000503324, MDP0000503672, MDP0000503940, MDP0000503959, MDP0000504125, MDP0000504183, MDP0000504522, MDP0000504626, MDP0000505184, MDP0000505282, MDP0000505414, MDP0000505812,
MDP0000506038, MDP0000506248, MDP0000506346, MDP0000506415, MDP0000506508, MDP0000506531, MDP0000506697, MDP0000506753, MDP0000506825, MDP0000506991, MDP0000507273, MDP0000507401, MDP0000507406, MDP0000507639, MDP0000507811, MDP0000507917, MDP0000507950, MDP0000507969, MDP0000508748, MDP0000508991, MDP0000509087, MDP0000509190, MDP0000509269, MDP0000509364, MDP0000509367,
MDP0000509438, MDP0000509532, MDP0000509772, MDP0000510119, MDP0000510248, MDP0000510358, MDP0000510763, MDP0000510770, MDP0000511528, MDP0000511838, MDP0000511968, MDP0000512079, MDP0000512381, MDP0000512400, MDP0000512466, MDP0000512470, MDP0000512808, MDP0000512885, MDP0000512932, MDP0000512999, MDP0000513140, MDP0000513356, MDP0000513439, MDP0000513685, MDP0000513732,
MDP0000513751, MDP0000513876, MDP0000513880, MDP0000514035, MDP0000514128, MDP0000514389, MDP0000514448, MDP0000514570, MDP0000514717, MDP0000515080, MDP0000515489, MDP0000515505, MDP0000515695, MDP0000515865, MDP0000515963, MDP0000516194, MDP0000516531, MDP0000516794, MDP0000516949, MDP0000517458, MDP0000517479, MDP0000517760, MDP0000517914, MDP0000517924, MDP0000517955,
MDP0000518032, MDP0000518228, MDP0000518257, MDP0000518347, MDP0000518506, MDP0000518704, MDP0000518777, MDP0000519214, MDP0000519234, MDP0000519530, MDP0000519713, MDP0000520000, MDP0000520097, MDP0000520421, MDP0000520489, MDP0000520603, MDP0000520807, MDP0000521048, MDP0000521305, MDP0000521309, MDP0000521421, MDP0000521532, MDP0000521630, MDP0000521662, MDP0000521876,
MDP0000521965, MDP0000522009, MDP0000522218, MDP0000522838, MDP0000522860, MDP0000522954, MDP0000522955, MDP0000522996, MDP0000523010, MDP0000523159, MDP0000523579, MDP0000523602, MDP0000523653, MDP0000523718, MDP0000523812, MDP0000523831, MDP0000523939, MDP0000523959, MDP0000523997, MDP0000524384, MDP0000524438, MDP0000524677, MDP0000524876, MDP0000525211, MDP0000525273,
MDP0000525527, MDP0000525626, MDP0000525641, MDP0000525742, MDP0000525928, MDP0000525934, MDP0000525980, MDP0000525995, MDP0000526363, MDP0000526864, MDP0000527728, MDP0000527962, MDP0000528081, MDP0000528111, MDP0000528167, MDP0000528296, MDP0000528470, MDP0000528616, MDP0000529203, MDP0000529313, MDP0000529326, MDP0000529390, MDP0000529682, MDP0000529688, MDP0000529800,
MDP0000529852, MDP0000530198, MDP0000530222, MDP0000530525, MDP0000530609, MDP0000530786, MDP0000530792, MDP0000530864, MDP0000530865, MDP0000530919, MDP0000531030, MDP0000531101, MDP0000531313, MDP0000531360, MDP0000531696, MDP0000531724, MDP0000531847, MDP0000532057, MDP0000532061, MDP0000532078, MDP0000532243, MDP0000532327, MDP0000532338, MDP0000532342, MDP0000532379,
MDP0000532585, MDP0000532631, MDP0000532759, MDP0000532838, MDP0000532878, MDP0000532920, MDP0000533370, MDP0000533652, MDP0000534197, MDP0000534490, MDP0000534564, MDP0000534647, MDP0000534659, MDP0000534716, MDP0000534723, MDP0000534739, MDP0000534784, MDP0000534808, MDP0000535058, MDP0000535062, MDP0000535127, MDP0000535151, MDP0000535190, MDP0000535372, MDP0000535448,
MDP0000535637, MDP0000535685, MDP0000535947, MDP0000535983, MDP0000536119, MDP0000536442, MDP0000536665, MDP0000536815, MDP0000536951, MDP0000536969, MDP0000537022, MDP0000537135, MDP0000537153, MDP0000537161, MDP0000537164, MDP0000537221, MDP0000537302, MDP0000537324, MDP0000537360, MDP0000537488, MDP0000537562, MDP0000537889, MDP0000538106, MDP0000538331, MDP0000538536,
MDP0000538720, MDP0000538897, MDP0000538941, MDP0000539101, MDP0000539123, MDP0000539335, MDP0000539455, MDP0000539485, MDP0000539565, MDP0000539579, MDP0000539596, MDP0000539956, MDP0000540253, MDP0000540381, MDP0000540495, MDP0000540543, MDP0000540768, MDP0000540917, MDP0000541305, MDP0000541585, MDP0000541757, MDP0000541805, MDP0000541877, MDP0000542350, MDP0000542368,
MDP0000542374, MDP0000542419, MDP0000542539, MDP0000542613, MDP0000542713, MDP0000542904, MDP0000542953, MDP0000542989, MDP0000543080, MDP0000543088, MDP0000543092, MDP0000543161, MDP0000543169, MDP0000543224, MDP0000543445, MDP0000543544, MDP0000543592, MDP0000543696, MDP0000543718, MDP0000543745, MDP0000543830, MDP0000543964, MDP0000544274, MDP0000544659, MDP0000545036,
MDP0000545042, MDP0000545129, MDP0000545219, MDP0000545221, MDP0000545259, MDP0000545310, MDP0000545323, MDP0000545758, MDP0000546099, MDP0000546399, MDP0000546454, MDP0000546593, MDP0000546831, MDP0000546892, MDP0000546956, MDP0000547021, MDP0000547052, MDP0000547069, MDP0000547256, MDP0000547283, MDP0000547434, MDP0000547463, MDP0000547655, MDP0000547732, MDP0000547788,
MDP0000548191, MDP0000548204, MDP0000548210, MDP0000548287, MDP0000548297, MDP0000548299, MDP0000548396, MDP0000548495, MDP0000548560, MDP0000548690, MDP0000548834, MDP0000548950, MDP0000549162, MDP0000549178, MDP0000549274, MDP0000549292, MDP0000549646, MDP0000549726, MDP0000549780, MDP0000549793, MDP0000549956, MDP0000550049, MDP0000550121, MDP0000550529, MDP0000550915,
MDP0000551048, MDP0000551067, MDP0000551179, MDP0000551528, MDP0000551876, MDP0000551907, MDP0000551921, MDP0000551969, MDP0000552080, MDP0000552353, MDP0000552603, MDP0000552607, MDP0000552855, MDP0000552890, MDP0000552901, MDP0000552995, MDP0000553201, MDP0000553278, MDP0000553293, MDP0000553830, MDP0000553864, MDP0000554052, MDP0000554317, MDP0000554360, MDP0000554525,
MDP0000554575, MDP0000555175, MDP0000555198, MDP0000555238, MDP0000555329, MDP0000555376, MDP0000555468, MDP0000555484, MDP0000555633, MDP0000555752, MDP0000555913, MDP0000555942, MDP0000555985, MDP0000556214, MDP0000556306, MDP0000556427, MDP0000557111, MDP0000557213, MDP0000557282, MDP0000557365, MDP0000557431, MDP0000557597, MDP0000557633, MDP0000557646, MDP0000557870,
MDP0000558147, MDP0000558179, MDP0000558542, MDP0000558661, MDP0000558748, MDP0000558834, MDP0000558837, MDP0000559191, MDP0000559225, MDP0000559482, MDP0000559766, MDP0000559798, MDP0000559973, MDP0000560112, MDP0000560140, MDP0000560181, MDP0000560429, MDP0000560468, MDP0000560705, MDP0000561057, MDP0000561062, MDP0000561356, MDP0000561662, MDP0000561838, MDP0000562306,
MDP0000562349, MDP0000562471, MDP0000562627, MDP0000562891, MDP0000562934, MDP0000562983, MDP0000563165, MDP0000563182, MDP0000563385, MDP0000563591, MDP0000563659, MDP0000563698, MDP0000564069, MDP0000564236, MDP0000564469, MDP0000564861, MDP0000564897, MDP0000565177, MDP0000565184, MDP0000565270, MDP0000565690, MDP0000565809, MDP0000565847, MDP0000566070, MDP0000566126,
MDP0000566415, MDP0000566422, MDP0000566593, MDP0000566625, MDP0000566643, MDP0000566648, MDP0000566690, MDP0000566907, MDP0000567118, MDP0000567216, MDP0000567834, MDP0000567873, MDP0000567960, MDP0000568045, MDP0000568145, MDP0000568197, MDP0000568474, MDP0000568668, MDP0000568851, MDP0000569150, MDP0000569492, MDP0000569505, MDP0000569556, MDP0000569977, MDP0000570037,
MDP0000570091, MDP0000570344, MDP0000570413, MDP0000570444, MDP0000570736, MDP0000570849, MDP0000571121, MDP0000571153, MDP0000571234, MDP0000571356, MDP0000571533, MDP0000571636, MDP0000571638, MDP0000572242, MDP0000572583, MDP0000572633, MDP0000572781, MDP0000572846, MDP0000572864, MDP0000572867, MDP0000572931, MDP0000573171, MDP0000573176, MDP0000573178, MDP0000573228,
MDP0000573244, MDP0000573272, MDP0000573331, MDP0000573490, MDP0000573521, MDP0000573537, MDP0000573617, MDP0000573665, MDP0000573746, MDP0000573751, MDP0000573752, MDP0000573895, MDP0000573935, MDP0000573939, MDP0000574023, MDP0000574053, MDP0000574305, MDP0000574604, MDP0000574609, MDP0000574636, MDP0000574942, MDP0000574982, MDP0000575061, MDP0000575170, MDP0000575203,
MDP0000575355, MDP0000575394, MDP0000575440, MDP0000575643, MDP0000575740, MDP0000575817, MDP0000575823, MDP0000575906, MDP0000575908, MDP0000576110, MDP0000576286, MDP0000576355, MDP0000576390, MDP0000576633, MDP0000576650, MDP0000576795, MDP0000576836, MDP0000577111, MDP0000577242, MDP0000577543, MDP0000577836, MDP0000578150, MDP0000578211, MDP0000578218, MDP0000578243,
MDP0000578464, MDP0000578467, MDP0000578709, MDP0000578737, MDP0000578956, MDP0000579197, MDP0000579198, MDP0000579685, MDP0000579770, MDP0000579799, MDP0000579840, MDP0000579912, MDP0000580263, MDP0000580327, MDP0000580356, MDP0000580410, MDP0000580574, MDP0000580732, MDP0000580900, MDP0000580952, MDP0000581014, MDP0000581262, MDP0000581293, MDP0000581426, MDP0000581661,
MDP0000581817, MDP0000581822, MDP0000581831, MDP0000581832, MDP0000581920, MDP0000582482, MDP0000582585, MDP0000582810, MDP0000582841, MDP0000582901, MDP0000583017, MDP0000583544, MDP0000583704, MDP0000583744, MDP0000583857, MDP0000584505, MDP0000584723, MDP0000584799, MDP0000584979, MDP0000585188, MDP0000585340, MDP0000585511, MDP0000585524, MDP0000585915, MDP0000585922,
MDP0000585959, MDP0000585974, MDP0000586251, MDP0000586434, MDP0000586478, MDP0000586712, MDP0000586873, MDP0000586921, MDP0000587002, MDP0000587060, MDP0000587523, MDP0000587576, MDP0000587638, MDP0000587648, MDP0000587654, MDP0000587731, MDP0000587929, MDP0000588065, MDP0000588137, MDP0000588546, MDP0000588595, MDP0000588667, MDP0000588934, MDP0000589319, MDP0000589856,
MDP0000589864, MDP0000590045, MDP0000590046, MDP0000590110, MDP0000590137, MDP0000590598, MDP0000590899, MDP0000590954, MDP0000590974, MDP0000592047, MDP0000592073, MDP0000592682, MDP0000592732, MDP0000592847, MDP0000592944, MDP0000593225, MDP0000593481, MDP0000593536, MDP0000593578, MDP0000593675, MDP0000593683, MDP0000593991, MDP0000594112, MDP0000594490, MDP0000594560,
MDP0000595027, MDP0000595230, MDP0000595474, MDP0000595519, MDP0000595664, MDP0000595826, MDP0000596287, MDP0000596289, MDP0000596439, MDP0000596604, MDP0000596981, MDP0000596988, MDP0000596998, MDP0000597083, MDP0000597279, MDP0000597610, MDP0000597773, MDP0000597906, MDP0000598126, MDP0000598183, MDP0000598249, MDP0000598262, MDP0000598705, MDP0000598822, MDP0000598998,
MDP0000599335, MDP0000599603, MDP0000599685, MDP0000599819, MDP0000599845, MDP0000600063, MDP0000600124, MDP0000600174, MDP0000600199, MDP0000600528, MDP0000600531, MDP0000600580, MDP0000600804, MDP0000601491, MDP0000601705, MDP0000601734, MDP0000602139, MDP0000602146, MDP0000602147, MDP0000602346, MDP0000602946, MDP0000602947, MDP0000603006, MDP0000603291, MDP0000603399,
MDP0000603471, MDP0000603582, MDP0000603642, MDP0000603932, MDP0000604089, MDP0000604117, MDP0000604171, MDP0000604447, MDP0000604571, MDP0000604702, MDP0000604990, MDP0000605076, MDP0000605118, MDP0000605426, MDP0000605454, MDP0000605475, MDP0000605598, MDP0000605617, MDP0000605632, MDP0000605712, MDP0000605874, MDP0000605925, MDP0000605931, MDP0000606008, MDP0000606021,
MDP0000606400, MDP0000606407, MDP0000606413, MDP0000606482, MDP0000606495, MDP0000606583, MDP0000606745, MDP0000606998, MDP0000607252, MDP0000607330, MDP0000607392, MDP0000607471, MDP0000607529, MDP0000607654, MDP0000607777, MDP0000607785, MDP0000607841, MDP0000608255, MDP0000608268, MDP0000608645, MDP0000608722, MDP0000608768, MDP0000608884, MDP0000608906, MDP0000608946,
MDP0000608985, MDP0000609131, MDP0000609235, MDP0000609470, MDP0000609820, MDP0000609876, MDP0000609912, MDP0000609971, MDP0000610239, MDP0000610446, MDP0000610729, MDP0000610753, MDP0000610843, MDP0000611066, MDP0000611170, MDP0000611189, MDP0000611200, MDP0000611751, MDP0000611897, MDP0000612047, MDP0000612130, MDP0000612763, MDP0000613056, MDP0000613115, MDP0000613300,
MDP0000613304, MDP0000613324, MDP0000613369, MDP0000613541, MDP0000613781, MDP0000614064, MDP0000614645, MDP0000614959, MDP0000615109, MDP0000615173, MDP0000615196, MDP0000615842, MDP0000616011, MDP0000616265, MDP0000616396, MDP0000616477, MDP0000616831, MDP0000616932, MDP0000616949, MDP0000617016, MDP0000617024, MDP0000617072, MDP0000617187, MDP0000617306, MDP0000617396,
MDP0000617417, MDP0000617609, MDP0000617759, MDP0000617779, MDP0000617858, MDP0000617887, MDP0000617984, MDP0000618172, MDP0000618272, MDP0000618306, MDP0000618819, MDP0000619236, MDP0000619244, MDP0000619259, MDP0000619285, MDP0000619821, MDP0000619969, MDP0000620276, MDP0000620281, MDP0000620459, MDP0000620480, MDP0000620604, MDP0000620617, MDP0000620797, MDP0000620990,
MDP0000621034, MDP0000621121, MDP0000621193, MDP0000621365, MDP0000621545, MDP0000621904, MDP0000621946, MDP0000622017, MDP0000622107, MDP0000622177, MDP0000622241, MDP0000622549, MDP0000622590, MDP0000622618, MDP0000622728, MDP0000622758, MDP0000622972, MDP0000623034, MDP0000623089, MDP0000623220, MDP0000623542, MDP0000623607, MDP0000623632, MDP0000623806, MDP0000623851,
MDP0000623980, MDP0000624059, MDP0000624572, MDP0000624583, MDP0000624780, MDP0000624784, MDP0000624833, MDP0000624870, MDP0000624964, MDP0000624989, MDP0000625137, MDP0000625459, MDP0000625646, MDP0000625647, MDP0000625772, MDP0000625989, MDP0000626065, MDP0000626149, MDP0000626382, MDP0000626995, MDP0000627141, MDP0000627178, MDP0000627305, MDP0000627392, MDP0000627626,
MDP0000627742, MDP0000627768, MDP0000628052, MDP0000628093, MDP0000628197, MDP0000628330, MDP0000628406, MDP0000628428, MDP0000628580, MDP0000628662, MDP0000628931, MDP0000628976, MDP0000628982, MDP0000629053, MDP0000629109, MDP0000629143, MDP0000629486, MDP0000629654, MDP0000629767, MDP0000629768, MDP0000629887, MDP0000629985, MDP0000630030, MDP0000630691, MDP0000630768,
MDP0000630821, MDP0000631104, MDP0000631106, MDP0000631128, MDP0000631129, MDP0000631393, MDP0000631583, MDP0000631647, MDP0000631660, MDP0000631698, MDP0000631736, MDP0000632046, MDP0000632082, MDP0000632145, MDP0000632215, MDP0000632237, MDP0000632327, MDP0000632411, MDP0000632495, MDP0000632640, MDP0000632650, MDP0000632666, MDP0000632951, MDP0000633462, MDP0000633607,
MDP0000633609, MDP0000633623, MDP0000634037, MDP0000634153, MDP0000634609, MDP0000635147, MDP0000635152, MDP0000635390, MDP0000635448, MDP0000635687, MDP0000635701, MDP0000635834, MDP0000636144, MDP0000636345, MDP0000636504, MDP0000636831, MDP0000636876, MDP0000637174, MDP0000637264, MDP0000637607, MDP0000637620, MDP0000637627, MDP0000637686, MDP0000637694, MDP0000637839,
MDP0000637875, MDP0000637978, MDP0000638087, MDP0000638153, MDP0000638242, MDP0000638355, MDP0000638489, MDP0000638512, MDP0000638667, MDP0000638725, MDP0000639101, MDP0000639185, MDP0000639836, MDP0000640518, MDP0000640726, MDP0000640736, MDP0000640859, MDP0000641542, MDP0000641544, MDP0000641562, MDP0000641578, MDP0000641702, MDP0000641708, MDP0000641719, MDP0000641838,
MDP0000642245, MDP0000642253, MDP0000642257, MDP0000642364, MDP0000642537, MDP0000642690, MDP0000643122, MDP0000643216, MDP0000643220, MDP0000643268, MDP0000643284, MDP0000643287, MDP0000643326, MDP0000643415, MDP0000643679, MDP0000643934, MDP0000643943, MDP0000643957, MDP0000643964, MDP0000644249, MDP0000644255, MDP0000645618, MDP0000646125, MDP0000646610, MDP0000646673,
MDP0000646823, MDP0000646902, MDP0000647231, MDP0000647263, MDP0000647267, MDP0000647311, MDP0000647467, MDP0000647547, MDP0000647595, MDP0000647791, MDP0000647930, MDP0000648070, MDP0000648621, MDP0000648733, MDP0000648845, MDP0000649175, MDP0000649269, MDP0000649644, MDP0000649673, MDP0000649759, MDP0000650021, MDP0000650070, MDP0000650225, MDP0000650457, MDP0000650576,
MDP0000650702, MDP0000650758, MDP0000650965, MDP0000651353, MDP0000651448, MDP0000651595, MDP0000651617, MDP0000651753, MDP0000651853, MDP0000652004, MDP0000652130, MDP0000652198, MDP0000652348, MDP0000652413, MDP0000652524, MDP0000652584, MDP0000652722, MDP0000653125, MDP0000653225, MDP0000653246, MDP0000653359, MDP0000653461, MDP0000653471, MDP0000653472, MDP0000653525,
MDP0000653526, MDP0000653679, MDP0000654089, MDP0000654179, MDP0000654274, MDP0000654783, MDP0000655266, MDP0000655361, MDP0000655622, MDP0000655644, MDP0000655666, MDP0000655892, MDP0000655909, MDP0000655948, MDP0000656080, MDP0000656101, MDP0000656152, MDP0000656154, MDP0000656178, MDP0000656260, MDP0000656330, MDP0000656428, MDP0000656433, MDP0000656552, MDP0000656639,
MDP0000656661, MDP0000656663, MDP0000656802, MDP0000656903, MDP0000656929, MDP0000656961, MDP0000657423, MDP0000657439, MDP0000657531, MDP0000657861, MDP0000658055, MDP0000658191, MDP0000658305, MDP0000658332, MDP0000658409, MDP0000658667, MDP0000658686, MDP0000658964, MDP0000659191, MDP0000659288, MDP0000659454, MDP0000659459, MDP0000659511, MDP0000659634, MDP0000659695,
MDP0000659907, MDP0000660087, MDP0000660229, MDP0000660239, MDP0000660494, MDP0000660874, MDP0000661029, MDP0000661180, MDP0000661731, MDP0000661779, MDP0000661831, MDP0000661908, MDP0000662095, MDP0000662097, MDP0000662186, MDP0000662303, MDP0000662326, MDP0000662618, MDP0000662684, MDP0000662756, MDP0000662768, MDP0000662870, MDP0000662999, MDP0000663279, MDP0000663444,
MDP0000663500, MDP0000663501, MDP0000663723, MDP0000663954, MDP0000664096, MDP0000664357, MDP0000664450, MDP0000664464, MDP0000664556, MDP0000664576, MDP0000664714, MDP0000664885, MDP0000665070, MDP0000665252, MDP0000665386, MDP0000665604, MDP0000665658, MDP0000666570, MDP0000666604, MDP0000666670, MDP0000667396, MDP0000667499, MDP0000667654, MDP0000667893, MDP0000667895,
MDP0000668065, MDP0000668129, MDP0000668130, MDP0000668135, MDP0000668354, MDP0000668448, MDP0000668516, MDP0000668689, MDP0000668702, MDP0000668705, MDP0000668785, MDP0000668824, MDP0000668828, MDP0000668834, MDP0000668869, MDP0000669016, MDP0000669032, MDP0000669080, MDP0000669824, MDP0000669940, MDP0000670224, MDP0000670225, MDP0000670232, MDP0000670256, MDP0000670257,
MDP0000670267, MDP0000670268, MDP0000670432, MDP0000670457, MDP0000670559, MDP0000670637, MDP0000670737, MDP0000670832, MDP0000670846, MDP0000670959, MDP0000671496, MDP0000671509, MDP0000671563, MDP0000671598, MDP0000671882, MDP0000671884, MDP0000671900, MDP0000672481, MDP0000672666, MDP0000672760, MDP0000672840, MDP0000673070, MDP0000673223, MDP0000673425, MDP0000673491,
MDP0000673681, MDP0000673889, MDP0000673938, MDP0000674125, MDP0000674141, MDP0000674173, MDP0000674245, MDP0000674305, MDP0000674412, MDP0000674418, MDP0000674494, MDP0000674514, MDP0000674530, MDP0000674651, MDP0000675233, MDP0000675279, MDP0000675405, MDP0000675460, MDP0000676131, MDP0000676216, MDP0000676443, MDP0000676644, MDP0000676985, MDP0000677249, MDP0000677637,
MDP0000677791, MDP0000677842, MDP0000678128, MDP0000678218, MDP0000678279, MDP0000678372, MDP0000678612, MDP0000678862, MDP0000678891, MDP0000678982, MDP0000679173, MDP0000679420, MDP0000679523, MDP0000679622, MDP0000679625, MDP0000679678, MDP0000679688, MDP0000679839, MDP0000679993, MDP0000680042, MDP0000680057, MDP0000680536, MDP0000680569, MDP0000680593, MDP0000680670,
MDP0000680695, MDP0000680699, MDP0000680723, MDP0000680813, MDP0000680835, MDP0000680893, MDP0000680998, MDP0000681002, MDP0000681060, MDP0000681061, MDP0000681168, MDP0000681569, MDP0000681724, MDP0000681936, MDP0000681963, MDP0000682227, MDP0000682317, MDP0000682401, MDP0000682490, MDP0000682858, MDP0000682951, MDP0000682953, MDP0000682992, MDP0000683043, MDP0000683044,
MDP0000683606, MDP0000683618, MDP0000683899, MDP0000683905, MDP0000683913, MDP0000684169, MDP0000684605, MDP0000685087, MDP0000685116, MDP0000685160, MDP0000685279, MDP0000685311, MDP0000685420, MDP0000685425, MDP0000685661, MDP0000685815, MDP0000686137, MDP0000686454, MDP0000686466, MDP0000686562, MDP0000686567, MDP0000686610, MDP0000686790, MDP0000686885, MDP0000686893,
MDP0000687064, MDP0000687154, MDP0000687155, MDP0000687238, MDP0000687695, MDP0000687763, MDP0000687787, MDP0000687873, MDP0000688388, MDP0000688394, MDP0000688456, MDP0000688638, MDP0000688712, MDP0000688862, MDP0000688873, MDP0000688928, MDP0000689477, MDP0000689812, MDP0000689999, MDP0000690085, MDP0000690108, MDP0000690113, MDP0000690229, MDP0000690272, MDP0000690287,
MDP0000690444, MDP0000691026, MDP0000691087, MDP0000691261, MDP0000691324, MDP0000691383, MDP0000691718, MDP0000691739, MDP0000691742, MDP0000691779, MDP0000691789, MDP0000691963, MDP0000692293, MDP0000692464, MDP0000692555, MDP0000692633, MDP0000692817, MDP0000692823, MDP0000692967, MDP0000693046, MDP0000693116, MDP0000693594, MDP0000693678, MDP0000693745, MDP0000694397,
MDP0000694562, MDP0000694565, MDP0000694615, MDP0000694809, MDP0000694857, MDP0000694890, MDP0000695032, MDP0000695104, MDP0000695365, MDP0000695518, MDP0000695555, MDP0000696172, MDP0000696270, MDP0000696497, MDP0000696814, MDP0000696891, MDP0000696910, MDP0000697109, MDP0000697264, MDP0000697285, MDP0000697417, MDP0000697468, MDP0000697527, MDP0000697638, MDP0000697873,
MDP0000697980, MDP0000698017, MDP0000698082, MDP0000698253, MDP0000698309, MDP0000698521, MDP0000699043, MDP0000699296, MDP0000699412, MDP0000699496, MDP0000699497, MDP0000699677, MDP0000699888, MDP0000700018, MDP0000700037, MDP0000700189, MDP0000700267, MDP0000700452, MDP0000701213, MDP0000701272, MDP0000701371, MDP0000701514, MDP0000701552, MDP0000701734, MDP0000701945,
MDP0000702081, MDP0000702277, MDP0000702352, MDP0000702386, MDP0000702387, MDP0000702717, MDP0000702799, MDP0000702868, MDP0000702872, MDP0000703262, MDP0000703817, MDP0000703824, MDP0000703851, MDP0000704111, MDP0000704216, MDP0000704324, MDP0000704348, MDP0000704497, MDP0000704520, MDP0000704644, MDP0000704996, MDP0000705032, MDP0000705275, MDP0000705359, MDP0000705709,
MDP0000705733, MDP0000705762, MDP0000705786, MDP0000705797, MDP0000706005, MDP0000706155, MDP0000706218, MDP0000706439, MDP0000706467, MDP0000706762, MDP0000707034, MDP0000707164, MDP0000707191, MDP0000707372, MDP0000707468, MDP0000707557, MDP0000707614, MDP0000707985, MDP0000707995, MDP0000708034, MDP0000708614, MDP0000708770, MDP0000708926, MDP0000708928, MDP0000709054,
MDP0000709122, MDP0000709297, MDP0000709340, MDP0000709455, MDP0000709485, MDP0000709488, MDP0000709523, MDP0000709706, MDP0000709727, MDP0000709729, MDP0000710146, MDP0000710155, MDP0000710281, MDP0000710467, MDP0000710731, MDP0000710761, MDP0000711123, MDP0000711254, MDP0000711270, MDP0000711374, MDP0000711630, MDP0000711750, MDP0000711774, MDP0000711904, MDP0000712025,
MDP0000712095, MDP0000712270, MDP0000712623, MDP0000712699, MDP0000713057, MDP0000713220, MDP0000713403, MDP0000713521, MDP0000713715, MDP0000713750, MDP0000714185, MDP0000714257, MDP0000714367, MDP0000714374, MDP0000714548, MDP0000714770, MDP0000714778, MDP0000715186, MDP0000715239, MDP0000715244, MDP0000715361, MDP0000715375, MDP0000715451, MDP0000715465, MDP0000715815,
MDP0000715817, MDP0000716032, MDP0000716081, MDP0000716150, MDP0000716238, MDP0000716498, MDP0000716501, MDP0000716521, MDP0000716551, MDP0000716733, MDP0000716991, MDP0000717044, MDP0000717056, MDP0000717305, MDP0000717472, MDP0000717656, MDP0000717969, MDP0000718066, MDP0000718271, MDP0000718381, MDP0000718454, MDP0000718574, MDP0000718765, MDP0000718778, MDP0000718790,
MDP0000718843, MDP0000719015, MDP0000719182, MDP0000719386, MDP0000719421, MDP0000719464, MDP0000719652, MDP0000719798, MDP0000719826, MDP0000719836, MDP0000719875, MDP0000719975, MDP0000720031, MDP0000720039, MDP0000720065, MDP0000720656, MDP0000720785, MDP0000720938, MDP0000721164, MDP0000721663, MDP0000721987, MDP0000722117, MDP0000722156, MDP0000722208, MDP0000722373,
MDP0000722559, MDP0000722904, MDP0000722905, MDP0000723073, MDP0000723168, MDP0000723229, MDP0000723275, MDP0000723553, MDP0000723914, MDP0000723923, MDP0000723934, MDP0000724075, MDP0000724111, MDP0000724585, MDP0000724586, MDP0000724757, MDP0000724862, MDP0000725098, MDP0000725398, MDP0000725491, MDP0000725603, MDP0000725644, MDP0000725817, MDP0000725994, MDP0000725999

Regulon: MDP0000321222 targets
